Pathway: beta-Lactam resistance - Neobacillus niacini
KEGG pathway nna01501
Organism: Neobacillus niacini (Prokaryotes > Bacteria > Bacilli > Neobacillus)
Projected from a reference pathway through KEGG orthologs, so not all of it need apply to this organism.
Only part of this genome's gene assignments is listed here.
Class: Human Diseases > Drug resistance: antimicrobial

Interactions and regulation (reference wiring, genes placed by orthology)
- bla inhibits beta-Lactam antibiotics.
- beta-Lactam antibiotics inhibits ACN6MT_14210 [mrcA].
- beta-Lactam antibiotics indirectly activates opp3C.

Genes
- ACN6MT_14210: PBP1A family penicillin-binding protein [K05366; EC 2.4.99.28, 3.4.16.4]
- opp3C (ACN6MT_04565): oligopeptide transport system permease protein [K15582]
- bla (ACN6MT_05925): beta-lactamase class A [K17836; EC 3.5.2.6]

Modules complete in this genome
- beta-Lactam resistance, Bla system (M00627)
